MapMan bin: Vesicle trafficking > post-Golgi trafficking > coat protein recruiting > ARF-GTPase activation > class II ARF-GAP protein
Species: Phyllostachys edulis
Database: MapMan bin assignment (PLAZA 5.0)
Identifier: 22.3.2.3.2
Parent bin: Vesicle trafficking > post-Golgi trafficking > coat protein recruiting > ARF-GTPase activation

Genes assigned to this bin (7):
- PH02Gene33960
- PH02Gene46497
- PH02Gene00156
- PH02Gene08912
- PH02Gene06992
- PH02Gene27088
- PH02Gene26757
